glycolysis III (from glucose) in Desmarestia herbacea
Subsystem of 16bestgem Desmarestia herbacea MALE, a genome-scale metabolic model of Desmarestia herbacea. It holds 11 reactions and 67 genes.

reaction | equation | compartment | EC | gene rule | PMID
2PGADEHYDRAT-RXN: 2-Phospho-D-glycerate hydro-lyase | 2-phospho-D-glycerate ⇌ phosphoenolpyruvate + H2O | cytosol | - | (D_herbacea_M_contig44_10886_1) or (D_herbacea_M_contig217_5759_1) or (D_herbacea_M_contig129_1887_1) or (D_herbacea_M_contig258_6879_1) | -
PEPDEPHOS-RXN: ATP:pyruvate O2-phosphotransferase | H+ + phosphoenolpyruvate + ADP → pyruvate + ATP | cytosol | - | (D_herbacea_M_contig217_5758_1) or (D_herbacea_M_contig91_15769_1) or (D_herbacea_M_contig152_3025_1) or (D_herbacea_M_contig428_10711_1) or (D_herbacea_M_contig39_9935_1) | -
3PGAREARR-RXN: phosphoglycerate mutase | 2-phospho-D-glycerate ⇌ 3-phospho-D-glycerate | cytosol | - | (D_herbacea_M_contig125_1721_1) or (D_herbacea_M_contig71_14339_1) or (D_herbacea_M_contig61_13448_1 and D_herbacea_M_contig214_5676_1) or (D_herbacea_M_contig114_1230_1) or (D_herbacea_M_contig61_13448_1) or (D_herbacea_M_contig41_10411_1) or (D_herbacea_M_contig100_387_1) or (D_herbacea_M_contig39_9895_1) or (D_herbacea_M_contig25_6683_1) or (D_herbacea_M_contig40_10259_1) or (D_herbacea_M_contig192_4574_1) or (D_herbacea_M_contig125_1741_1) | -
PHOSGLYPHOS-RXN: ATP:3-phospho-D-glycerate 1-phosphotransferase | 3-phospho-D-glycerate + ATP ⇌ 3-phospho-D-glyceroyl phosphate + ADP | cytosol | - | (D_herbacea_M_contig6_13335_1) or (D_herbacea_M_contig268_7239_1) or (D_herbacea_M_contig54_12467_1) or (D_herbacea_M_contig216_5733_1) or (D_herbacea_M_contig137_2265_1) or (D_herbacea_M_contig423_10670_1) or (D_herbacea_M_contig4_10080_1) or (D_herbacea_M_contig59_13127_1) or (D_herbacea_M_contig423_10670_1 and D_herbacea_M_contig54_12467_1) or (D_herbacea_M_contig273_7439_1 and D_herbacea_M_contig268_7239_1) | -
GAPOXNPHOSPHN-RXN: D-Glyceraldehyde-3-phosphate:NAD+ oxidoreductase(phosphorylating) | D-glyceraldehyde 3-phosphate + phosphate + NAD+ ⇌ H+ + 3-phospho-D-glyceroyl phosphate + NADH | cytosol | - | (D_herbacea_M_contig333_8919_1) or (D_herbacea_M_contig38_9726_1) or (D_herbacea_M_contig167_3670_1) or (D_herbacea_M_contig157_3166_1) or (D_herbacea_M_contig195_4680_1) or (D_herbacea_M_contig172_3921_1) | -
RXN-15513: 2-Phospho-D-glycerate 2,3-phosphomutase | 2-phospho-D-glycerate ⇌ 3-phospho-D-glycerate | cytosol | - | (D_herbacea_M_contig125_1741_1) or (D_herbacea_M_contig39_9895_1) or (D_herbacea_M_contig1_45_1) or (D_herbacea_M_contig71_14339_1) or (D_herbacea_M_contig114_1230_1) or (D_herbacea_M_contig42_10582_1) or (D_herbacea_M_contig125_1721_1) or (D_herbacea_M_contig40_10259_1) or (D_herbacea_M_contig61_13448_1 and D_herbacea_M_contig214_5676_1) or (D_herbacea_M_contig61_13448_1) or (D_herbacea_M_contig41_10411_1) | -
GLUCOKIN-RXN: ATP:D-glucose 6-phosphotransferase | D-glucopyranose + ATP → D-glucopyranose 6-phosphate + ADP + H+ | cytosol | - | (D_herbacea_M_contig64_13695_1) or (D_herbacea_M_contig7_14202_1) or (D_herbacea_M_contig27_7281_1) or (D_herbacea_M_contig9_15674_1) or (D_herbacea_M_contig91_15819_1) or (D_herbacea_M_contig38_9712_1) | -
PGLUCISOM-RXN: beta-D-Glucose 6-phosphate ketol-isomerase | α-D-glucose 6-phosphate ⇌ β-D-fructofuranose 6-phosphate | cytosol | - | (D_herbacea_M_contig42_10609_1) or (D_herbacea_M_contig355_9269_1) or (D_herbacea_M_contig58_13035_1) or (D_herbacea_M_contig42_10609_1 and D_herbacea_M_contig355_9269_1) or (D_herbacea_M_contig51_12095_1) | -
6PFRUCTPHOS-RXN: 6-phosphofructokinase | ATP + β-D-fructofuranose 6-phosphate → H+ + ADP + β-D-fructofuranose 1,6-bisphosphate | cytosol | - | (D_herbacea_M_contig107_738_1 and D_herbacea_M_contig498_11755_1) or (D_herbacea_M_contig498_11755_1) or (D_herbacea_M_contig107_738_1) or (D_herbacea_M_contig26_6888_1) or (D_herbacea_M_contig139_2312_1) or (D_herbacea_M_contig322_8672_1) | -
F16ALDOLASE-RXN: 1,6-Diphosphofructose aldolase | β-D-fructofuranose 1,6-bisphosphate ⇌ D-glyceraldehyde 3-phosphate + glycerone phosphate | cytosol | - | (D_herbacea_M_contig36_9353_1) or (D_herbacea_M_contig5_11808_1) or (D_herbacea_M_contig344_9082_1) or (D_herbacea_M_contig269_7258_1) or (D_herbacea_M_contig55_12667_1) or (D_herbacea_M_contig26_7004_1) or (D_herbacea_M_contig44_10919_1) or (D_herbacea_M_contig3_8034_1) or (D_herbacea_M_contig117_1361_1) or (D_herbacea_M_contig88_15546_1 and D_herbacea_M_contig344_9082_1) or (D_herbacea_M_contig44_10919_1 and D_herbacea_M_contig55_12667_1) or (D_herbacea_M_contig31_8394_1) or (D_herbacea_M_contig8_14944_1) | -
TRIOSEPISOMERIZATION-RXN: D-Glyceraldehyde-3-phosphate ketol-isomerase | D-glyceraldehyde 3-phosphate ⇌ glycerone phosphate | cytosol | - | (D_herbacea_M_contig162_3496_1) or (D_herbacea_M_contig38_9726_1) or (D_herbacea_M_contig172_3921_1) or (D_herbacea_M_contig182_4310_1) or (D_herbacea_M_contig162_3496_1 and D_herbacea_M_contig182_4310_1) or (D_herbacea_M_contig268_7239_1) | -

Genes: D_herbacea_M_contig44_10886_1, D_herbacea_M_contig217_5759_1, D_herbacea_M_contig129_1887_1, D_herbacea_M_contig258_6879_1, D_herbacea_M_contig125_1721_1, D_herbacea_M_contig71_14339_1, D_herbacea_M_contig61_13448_1, D_herbacea_M_contig214_5676_1, D_herbacea_M_contig114_1230_1, D_herbacea_M_contig41_10411_1, D_herbacea_M_contig100_387_1, D_herbacea_M_contig39_9895_1, D_herbacea_M_contig25_6683_1, D_herbacea_M_contig40_10259_1, D_herbacea_M_contig192_4574_1, D_herbacea_M_contig125_1741_1, D_herbacea_M_contig107_738_1, D_herbacea_M_contig498_11755_1, D_herbacea_M_contig26_6888_1, D_herbacea_M_contig139_2312_1, D_herbacea_M_contig322_8672_1, D_herbacea_M_contig36_9353_1, D_herbacea_M_contig5_11808_1, D_herbacea_M_contig344_9082_1, D_herbacea_M_contig269_7258_1, D_herbacea_M_contig55_12667_1, D_herbacea_M_contig26_7004_1, D_herbacea_M_contig44_10919_1, D_herbacea_M_contig3_8034_1, D_herbacea_M_contig117_1361_1, D_herbacea_M_contig88_15546_1, D_herbacea_M_contig31_8394_1, D_herbacea_M_contig8_14944_1, D_herbacea_M_contig333_8919_1, D_herbacea_M_contig38_9726_1, D_herbacea_M_contig167_3670_1, D_herbacea_M_contig157_3166_1, D_herbacea_M_contig195_4680_1, D_herbacea_M_contig172_3921_1, D_herbacea_M_contig64_13695_1, D_herbacea_M_contig7_14202_1, D_herbacea_M_contig27_7281_1, D_herbacea_M_contig9_15674_1, D_herbacea_M_contig91_15819_1, D_herbacea_M_contig38_9712_1, D_herbacea_M_contig217_5758_1, D_herbacea_M_contig91_15769_1, D_herbacea_M_contig152_3025_1, D_herbacea_M_contig428_10711_1, D_herbacea_M_contig39_9935_1, D_herbacea_M_contig42_10609_1, D_herbacea_M_contig355_9269_1, D_herbacea_M_contig58_13035_1, D_herbacea_M_contig51_12095_1, D_herbacea_M_contig6_13335_1, D_herbacea_M_contig268_7239_1, D_herbacea_M_contig54_12467_1, D_herbacea_M_contig216_5733_1, D_herbacea_M_contig137_2265_1, D_herbacea_M_contig423_10670_1, D_herbacea_M_contig4_10080_1, D_herbacea_M_contig59_13127_1, D_herbacea_M_contig273_7439_1, D_herbacea_M_contig1_45_1, D_herbacea_M_contig42_10582_1, D_herbacea_M_contig162_3496_1, D_herbacea_M_contig182_4310_1